# Cell wall organisation > pectin > rhamnogalacturonan II > biosynthesis

Organism: Durio zibethinus
Source: MapMan bin assignment (PLAZA 5.0)

Cell wall organisation > pectin > rhamnogalacturonan II > biosynthesis > 1,3-alpha-D-xylosyltransferase (2):
Duzib133G0604, Duzib138G0843

Cell wall organisation > pectin > rhamnogalacturonan II > biosynthesis > 2-keto-3-deoxymanno-octulosonic acid (KDO) biosynthesis (9):
Duzib064G0004, Duzib138G0002, Duzib064G0003, Duzib187G1262, Duzib213G0989, Duzib187G1348, Duzib170G0119, Duzib268G0296, Duzib133G1463

Identifier: 21.3.3.1
Parent bin: Cell wall organisation > pectin > rhamnogalacturonan II
Child terms with annotated genes: Cell wall organisation > pectin > rhamnogalacturonan II > biosynthesis > 1,3-alpha-D-xylosyltransferase (2); Cell wall organisation > pectin > rhamnogalacturonan II > biosynthesis > 2-keto-3-deoxymanno-octulosonic acid (KDO) biosynthesis (9)
